# Carbon fixation pathways in prokaryotes - Sporomusa aerivorans
KEGG pathway saei00720
Organism: Sporomusa aerivorans (Prokaryotes > Bacteria > other Bacillota > Sporomusa)
Projected from a reference pathway through KEGG orthologs, so not all of it need apply to this organism.
Only part of this genome's gene assignments is listed here.
Class: Metabolism > Energy metabolism

Carbon fixation is an important pathway for autotrophs living in various environments. Plants and cyanobacteria fix CO2 as organic compounds using solar energy mainly by the reductive pentose phosphate cycle (also called Calvin cycle, Calvin-Benson cycle, or Calvin-Benson-Bassham cycle). There are, at least, five additional carbon fixation pathways known to exist in autotrophic bacteria and archaea, which differ in reducing compounds, energy source, and oxygen sensitivity of enzymes. (i) The reductive citric acid cycle (Arnon-Buchanan cycle) is found in microaerophiles and anaerobes, such as green sulfur bacteria. In one complete turn of this cycle, four molecules of CO2 are fixed by the enzymes that are sensitive to oxygen, resulting in the production of one molecule of oxaloacetate, which is itself an intermediate of the cycle. (ii) The reductive acetyl-CoA pathway (Wood-Ljungdahl pathway) is found in strictly anaerobic bacteria and archaea (Proteobacteria, Planctomycetes, Spirochaetes, and Euryarchaeota), some of which are methane-forming. A bifunctional enzyme, carbon monoxide dehydrogenase/acetyl-CoA synthase, catalyzes the reactions from CO2 to CO and from CO2 to a methyl group, and then to generate acetyl-CoA. (iii) The 3-hydroxypropionate bicycle is found in some green non-sulphur bacteria of the family Chloroflexaceae. In one complete turn of this bicycle, three molecules of bicarbonate are converted into one molecule of pyruvate. In addition, this bicycle provides the secondary benefit of useful intermediates for biosynthesis: acetyl-CoA, glyoxylate, and succinyl-CoA. (iv) The hydroxypropionate-hydroxybutyrate cycle is found in aerobic Crenarchaeota, Acidianus, Metallosphaera, and Sulfolobales. Some of the intermediates and the carboxylation reactions are the same as in the 3-hydroxypropionate bicycle. One complete turn of this cycle generates two molecules of acetyl-CoA, one of which is reutilized in the the cycle and the other is removed for cell material biosynthesis. (v) The dicarboxylate-hydroxybutyrate cycle was named after its intermediates: succinate (a kind of dicarboxylate) and hydroxybutyrate. This cycle has been found only in Ignicoccus hospitals, a strictly anaerobic hyperthermophilic archaea. Recent genome study suggests that this cycle may exist in Desulfurococcales (to which Ignicoccus belongs) and Thermoproteales (a taxon close to the origin of archaea). The first half of the cycle, from acetyl-CoA to succinate-CoA, corresponds to the reductive citric acid cycle and the latter half of the cycle, from succinate-CoA to two molecules of acetyl-CoA, corresponds to the hydroxypropionate-hydroxybutyrate cycle.

## Reactions
- (R)-Methylmalonyl-CoA <=> Succinyl-CoA (R00833, EC 5.4.99.2). Catalysed by methylmalonyl-CoA mutase: mutB (SATMO3_11060).
- 10-Formyltetrahydrofolate => 5,10-Methenyltetrahydrofolate. 5,10-Methenyltetrahydrofolate + H2O <=> 10-Formyltetrahydrofolate + H+ (R01655, EC 3.5.4.9). Catalysed by methenyltetrahydrofolate cyclohydrolase: fchA_2 (SATMO3_41700).
- Acetyl-CoA <=> Acetyl phosphate. Acetyl-CoA + Orthophosphate <=> CoA + Acetyl phosphate (R00230, EC 2.3.1.8). Catalysed by putative phosphotransacetylase: pduL_1 (SATMO3_16050), pduL_3 (SATMO3_54790).
